Organism: Hyphomonas johnsonii MHS-2. Proteins placed by automatic annotation (unreviewed entries).

Sub-pathway: pyridoxine 5'-phosphate from D-erythrose 4-phosphate
Step 4 of 5: 4-hydroxythreonine-4-phosphate dehydrogenase (EC 1.1.1.262). Genes: pdxA (HJO_01475, A0A059FTL7)
  4-(phosphooxy)-L-threonine + NAD(+) = 3-amino-2-oxopropyl phosphate + CO2 + NADH [RHEA:32275]
Step 5 of 5: pyridoxine 5'-phosphate synthase (EC 2.6.99.2). Genes: pdxJ (HJO_14507, A0A059FFY6)
  3-amino-2-oxopropyl phosphate + 1-deoxy-D-xylulose 5-phosphate = pyridoxine 5'-phosphate + phosphate + 2 H2O + H(+) [RHEA:15265]

Pathway: pyridoxine 5'-phosphate biosynthesis (cofactor biosynthesis) in Hyphomonas johnsonii MHS-2.
